MapMan bin: Lipid metabolism > phytosterol metabolism > plant sterol pathway > delta7-sterol C-5 desaturase
Species: Zea mays
Database: MapMan bin assignment (MapMan store resource 537)
Identifier: 5.5.1.5
Parent bin: Lipid metabolism > phytosterol metabolism > plant sterol pathway

Genes assigned to this bin (2):
- LOC100282407 (delta-7-sterol-C5)
- LOC100282855 (delta-7-sterol-C5)
